# RNA processing > RNA modification > mRNA methylation > N6-methyladenosine demethylation > demethylase (ALKBH9)

Organism: Oryza sativa Japonica Group
Source: MapMan bin assignment (MapMan store resource 541)

Genes assigned to this bin (1):
- LOC4340053 (RNA demethylase ALKBH9B)

Identifier: 16.2.5.3.1
Parent bin: RNA processing > RNA modification > mRNA methylation > N6-methyladenosine demethylation
